Transport in Lactobacillus buchneri CD034
Subsystem of AGORA2 Lactobacillus buchneri CD034, a genome-scale metabolic model of Lactobacillus buchneri CD034, version 2.01. It holds 6 reactions and 1 gene.
Reactions are grouped by the subsystem they have in other AGORA2 strains.

1. transport of D-Glucuronate R-6-Hydroxywarfarin Glucuronate (R_6OH_WARF_GLCt)
   R-6-Hydroxywarfarin Glucuronate [extracellular] → R-6-Hydroxywarfarin Glucuronate [cytoplasm]
   Genes: 1071400.3.1850_58.peg

2. beta-glucuronidase reaction product export R-6-Hydroxywarfarin (R_6OH_WARFte)
   R-6-Hydroxywarfarin [cytoplasm] → R-6-Hydroxywarfarin [extracellular]

3. transport of D-Glucuronate R-7-Hydroxy Warfarin Glucuronate (R_7OH_WARF_GLCt)
   R-7-Hydroxy Warfarin Glucuronate [extracellular] → R-7-Hydroxy Warfarin Glucuronate [cytoplasm]
   Genes: 1071400.3.1850_58.peg

4. beta-glucuronidase reaction product export R-7-Hydroxywarfarin (R_7OH_WARFte)
   R-7-Hydroxywarfarin [cytoplasm] → R-7-Hydroxywarfarin [extracellular]

5. transport of D-Glucuronate R-8-Hydroxywarfarin Glucuronate (R_8OH_WARF_GLCt)
   R-8-Hydroxywarfarin Glucuronate [extracellular] → R-8-Hydroxywarfarin Glucuronate [cytoplasm]
   Genes: 1071400.3.1850_58.peg

6. beta-glucuronidase reaction product export R-8-Hydroxywarfarin (R_8OH_WARFte)
   R-8-Hydroxywarfarin [cytoplasm] → R-8-Hydroxywarfarin [extracellular]